Aminosugar metabolism in Leminorella grimontii ATCC 33999
Subsystem of AGORA2 Leminorella grimontii ATCC 33999, a genome-scale metabolic model of Leminorella grimontii ATCC 33999, version 2.01. It holds 11 reactions and 12 genes.
Reactions are grouped by the subsystem they have in other AGORA2 strains.

- N-acetyl-D-glucosamine 6-phosphate(2-) + H2O => Acetate + D-Glucosamine 6-phosphate in the cytoplasm. N-Acetylglucosamine-6-Phosphate Deacetylase (EC 3.5.1.25), encoded by g.206563.CDS.997.
- D-Glucosamine 6-phosphate + H2O => D-Fructose 6-phosphate + Ammonium in the cytoplasm. Glucosamine-6-Phosphate Deaminase (EC 3.5.99.6), encoded by g.206563.CDS.104.
- D-Fructose 6-phosphate + L-glutamine => D-Glucosamine 6-phosphate + L-glutamate in the cytoplasm. Glutamine-Fructose-6-Phosphate Transaminase (EC 2.6.1.16), encoded by g.206563.CDS.1070.
- N,N-diacetylchitobiose + H2O <=> 2 N-acetyl-D-glucosamine in the cytoplasm. Hexosaminidase (EC 3.2.1.52), encoded by g.206563.CDS.2282.
- CDPglucose => CDP-4-dehydro-6-deoxy-D-glucose + H2O in the cytoplasm. CDPglucose 4,6-hydro-lyase (EC 4.2.1.45), encoded by g.206563.CDS.1386.
- N-Acetyl-D-glucosamine 1-phosphate + H+ + UTP => Diphosphate + UDP-N-acetyl-alpha-D-glucosamine(2-) in the cytoplasm. UDP-N-Acetylglucosamine Diphosphorylase (EC 2.7.7.23), encoded by (g.206563.CDS.1445 and g.206563.CDS.1445) or g.206563.CDS.277.
- UDP-N-acetyl-alpha-D-glucosamine(2-) <=> UDP-N-acetyl-D-mannosamine in the cytoplasm. UDP-N-acetylglucosamine 2-epimerase (EC 5.1.3.14), encoded by g.206563.CDS.3138.
- H2O + UDP-N-acetyl-alpha-D-glucosamine(2-) <=> N-acetyl-D-mannosamine + H+ + UDP in the cytoplasm. UDP-N-acetyl-D-glucosamine 2-epimerase (Hydrolysis) (EC 3.2.1.183, 5.1.3.14, 5.1.3.7), encoded by g.206563.CDS.3138.
- UDP-N-acetyl-alpha-D-glucosamine(2-) <=> UDP-N-acetyl-D-galactosamine(2-) in the cytoplasm. UDP-N-Acetylglucosamine 4-Epimerase (EC 5.1.3.7), encoded by g.206563.CDS.563 or g.206563.CDS.1947.
- (R)-3-Hydroxytetradecanoyl-[acyl-carrier protein] + UDP-N-acetyl-alpha-D-glucosamine(2-) <=> acyl carrier protein + UDP-3-O-(3-hydroxytetradecanoyl)-N-acetylglucosamine in the cytoplasm. UDP-N-acetylglucosamine acyltransferase (EC 2.3.1.129), encoded by g.206563.CDS.1505.
- Phosphoenolpyruvate + UDP-N-acetyl-alpha-D-glucosamine(2-) <=> phosphate + UDP-N-acetyl-3-O-(1-carboxyvinyl)-D-glucosamine in the cytoplasm. UDP-N-acetylglucosamine 1-carboxyvinyltransferase (EC 2.5.1.7), encoded by g.206563.CDS.2793.